One subsystem of KBase model GCF_000217995.1, a genome-scale metabolic model of Methanosalsum zhilinae DSM 4017: 27 reactions and 20 genes.
The model file names no subsystems; reactions are grouped by the subsystem or pathway that their identifiers have in BiGG, VMH, KEGG or MetaCyc, so a group may be only a fragment of its pathway.

1. ATP:CMP phosphotransferase, EC 2.7.4.14, 2.7.4.25
   ATP + CMP + H+ ⇌ ADP + CDP  (cytosol)
   Genes: cmk [MZHIL_RS06100]

2. ATP:CDP phosphotransferase, EC 2.7.4.6
   ATP + CDP ⇌ ADP + CTP  (cytosol)
   Genes: ndk [MZHIL_RS06360]

3. 2'-Deoxyuridine 5'-triphosphate:oxydized-thioredoxin 2'-oxidoreductase, EC 1.17.4.2
   CTP + trdrd → H2O + dCTP + trdox  (cytosol)
   Genes: nrdD [MZHIL_RS01480] and nrdD [MZHIL_RS08555]

4. ATP:dCDP phosphotransferase, EC 2.7.4.6
   ATP + dCDP ⇌ ADP + dCTP  (cytosol)
   Genes: ndk [MZHIL_RS06360]

5. NADPH:oxidized-thioredoxin oxidoreductase, EC 1.6.4.5, 1.8.1.9
   NADPH + H+ + trdox ⇌ NADP + trdrd  (cytosol)
   Genes: trxB [MZHIL_RS03620]

6. 2'-Deoxyuridine 5'-triphosphate:oxydized-thioredoxin 2'-oxidoreductase, EC 1.17.4.2
   UTP + trdrd → H2O + dUTP + trdox  (cytosol)
   Genes: nrdD [MZHIL_RS01480] and nrdD [MZHIL_RS08555]

7. ATP:dUDP phosphotransferase, EC 2.7.4.6
   ATP + dUDP ⇌ ADP + dUTP  (cytosol)
   Genes: ndk [MZHIL_RS06360]

8. dUTP nucleotidohydrolase, EC 3.6.1.19, 3.6.1.23
   H2O + dUTP → PPi + 2 H+ + dUMP  (cytosol)
   Genes: MZHIL_RS01345

9. 2'-Deoxyuridine 5'-monophosphate phosphohydrolase, EC 3.1.3.5
   H2O + dUMP → Phosphate + Deoxyuridine  (cytosol)
   Genes: surE [MZHIL_RS08410]

10. 5,10-Methylenetetrahydrofolate:dUMP C-methyltransferase, EC 2.1.1.45
   5-10-Methylenetetrahydrofolate + dUMP → dTMP + Dihydrofolate  (cytosol)
   Genes: MZHIL_RS04375 and MZHIL_RS09145

11. ATP:dTMP phosphotransferase, EC 2.7.4.12, 2.7.4.13, 2.7.4.9
   ATP + H+ + dTMP ⇌ ADP + dTDP  (cytosol)
   Genes: tmk [MZHIL_RS01945]

12. ATP:dTDP phosphotransferase, EC 2.7.4.6
   ATP + dTDP ⇌ ADP + TTP  (cytosol)
   Genes: ndk [MZHIL_RS06360]

13. UTP:ammonia ligase(ADP-forming), EC 6.3.4.2
   ATP + NH3 + UTP ⇌ ADP + Phosphate + CTP + 2 H+  (cytosol)
   Genes: pyrG [MZHIL_RS07960]

14. ATP:dCMP phosphotransferase, EC 2.7.4.14, 2.7.4.25
   ATP + H+ + dCMP ⇌ ADP + dCDP  (cytosol)
   Genes: cmk [MZHIL_RS06100]

15. Cytosine aminohydrolase, EC 3.5.4.1
   H2O + H+ + Cytosine → NH3 + Uracil  (cytosol)
   Genes: MZHIL_RS07295

16. uracil hydro-lyase (adding D-ribose 5-phosphate;pseudouridine-5'-phosphate-forming), EC 3.2.-.-, 4.2.1.70
   Uracil + ribose-5-phosphate → H2O + Pseudouridine 5'-phosphate  (cytosol)
   Genes: truA [MZHIL_RS00435]

17. dCMP aminohydrolase, EC 3.5.4.12
   H2O + H+ + dCMP → NH3 + dUMP  (cytosol)
   Genes: MZHIL_RS08715

18. Orotidine-5'-phosphate:diphosphate phospho-alpha-D-ribosyl-transferase, EC 2.4.2.10
   PRPP + Orotate → PPi + H+ + Orotidylic acid  (cytosol)
   Genes: pyrE [MZHIL_RS03185]

19. orotidine-5'-phosphate carboxy-lyase (UMP-forming), EC 4.1.1.23
   H+ + Orotidylic acid → CO2 + UMP  (cytosol)
   Genes: pyrF [MZHIL_RS06245]

20. ATP:UMP phosphotransferase, EC 2.7.4.14, 2.7.4.22, 2.7.4.4
   ATP + H+ + UMP → ADP + UDP  (cytosol)

21. (S)-Dihydroorotate amidohydrolase, EC 3.5.2.3
   H2O + S-Dihydroorotate ⇌ H+ + N-Carbamoyl-L-aspartate  (cytosol)
   Genes: MZHIL_RS01180

22. ITP:cytidine 5'-phosphotransferase, EC 2.7.1.48
   ITP + Cytidine ⇌ CMP + H+ + IDP  (cytosol)
   Genes: cmk [MZHIL_RS06100]

23. 5-Methylcytosine aminohydrolase, EC 3.5.4.1
   H2O + H+ + 5-Methylcytosine → NH3 + Thymine  (cytosol)
   Genes: MZHIL_RS07295

24. hydrogen-carbonate:L-glutamine amido-ligase (ADP-forming, carbamate-phosphorylating), EC 6.3.5.5
   H2O + 2 ATP + L-Glutamine + H2CO3 → 2 ADP + Phosphate + L-Glutamate + 2 H+ + Carbamoylphosphate  (cytosol)
   Genes: carB [MZHIL_RS03365] and carA [MZHIL_RS03360]

25. Carbamoyl-phosphate:L-aspartate carbamoyltransferase, EC 2.1.3.2
   L-Aspartate + Carbamoylphosphate → Phosphate + H+ + N-Carbamoyl-L-aspartate  (cytosol)
   Genes: pyrB [MZHIL_RS01620] or pyrI [MZHIL_RS01615]

26. ATP:UDP phosphotransferase, EC 2.7.4.6
   ATP + UDP ⇌ ADP + UTP  (cytosol)
   Genes: ndk [MZHIL_RS06360]

27. UTP:L-glutamine amido-ligase (ADP-forming), EC 6.3.4.2
   H2O + ATP + L-Glutamine + UTP → ADP + Phosphate + L-Glutamate + CTP + 2 H+  (cytosol)
   Genes: pyrG [MZHIL_RS07960]

Genes: cmk, ndk, nrdD, pyrF, MZHIL_RS07295, MZHIL_RS08715, pyrE, MZHIL_RS01180, truA, pyrG, pyrB, pyrI, carB, carA, surE, MZHIL_RS01345, tmk, trxB, MZHIL_RS04375, MZHIL_RS09145

Subsystem: Pyrimidine metabolism